Type IVB secretion/DNA transfer system in Denitrificimonas caeni CE14

Genome GCF_027498055.1 (Gammaproteobacteria); 1 of 7 orthologous groups present.

- DotG, Type IVB secretion/DNA transfer system protein DotG/IcmE, contains pentapeptide repeats (COG1357): O6P33_RS05960 (WP_269819288.1, 212 aa), O6P33_RS12735 (WP_269818140.1, 117 aa)
Not found in this genome: DotC (COG6034), DotD (COG6035), DotE (COG6036), DotF (COG6037), DotH (COG6038), DotN (COG6039)
